Organism: Lysinibacillus sphaericus. Proteins placed by automatic annotation (unreviewed entries).

Sub-pathway: xanthine from guanine
Step 1 of 1: guanine deaminase (EC 3.5.4.3). Genes: LS41612_16200 (A0A2S0K2U2), guaD_1 (LYSIN_02144, A0A2S5D2P9)
  guanine + H2O + H(+) = xanthine + NH4(+) [RHEA:14665]

Pathway: guanine degradation (purine metabolism) in Lysinibacillus sphaericus.
